AMP biosynthesis via de novo pathway in Dryobates pubescens

Class: Purine metabolism. Proteins placed by automatic annotation (unreviewed entries).

Sub-pathway: AMP from IMP
Step 2 of 2: adenylosuccinate lyase (EC 4.3.2.2). Genes: N307_05086 (A0A093GF74)
  (2S)-2-[5-amino-1-(5-phospho-beta-D-ribosyl)imidazole-4-carboxamido]succinate = 5-amino-1-(5-phospho-beta-D-ribosyl)imidazole-4-carboxamide + fumarate [RHEA:23920]
  N(6)-(1,2-dicarboxyethyl)-AMP = fumarate + AMP [RHEA:16853]
